S-adenosyl-L-methionine biosynthesis in Campylobacter novaezeelandiae

Class: Amino-acid biosynthesis. Proteins placed by automatic annotation (unreviewed entries).

Other members. Genes: DU473_05675 (A0A4Q9JTQ7)
